MapMan bin: Coenzyme metabolism > thiamine pyrophosphate biosynthesis > thiazole biosynthesis > hydoxyethylthiazole kinase
Species: Sorghum bicolor
Database: MapMan bin assignment (PLAZA 5.0)
Identifier: 7.2.2.2
Parent bin: Coenzyme metabolism > thiamine pyrophosphate biosynthesis > thiazole biosynthesis

Genes assigned to this bin (1):
- LOC8075358 (hydroxyethylthiazole kinase)
